Urea degradation in Phaeovulum vinaykumarii

Class: Nitrogen metabolism. Proteins placed by automatic annotation (unreviewed entries).

Sub-pathway: CO(2) and NH(3) from urea (urease route)
Step 1 of 1: urease (EC 3.5.1.5). Genes: ureB (SAMN05421795_104197, A0A1N7LWA3), ureA (SAMN05421795_104198, A0A1N7LWC0), ureC (SAMN05421795_104196, A0A1N7LWH0)
  urea + 2 H2O + H(+) = hydrogencarbonate + 2 NH4(+) [RHEA:20557]
